Organism: Panicum hallii
Source: MapMan bin assignment (PLAZA 5.0)

Genes assigned to this bin (3):
- Pahal.3G169000
- Pahal.3G149500
- Pahal.5G442700

MapMan bin: Protein translocation > peroxisome > importomer translocation system > cargo-receptor docking complex > component Pex14
Identifier: 23.4.1.2.2
Parent bin: Protein translocation > peroxisome > importomer translocation system > cargo-receptor docking complex
